Phaeobacter inhibens M625
=========================

Carbohydrate-active enzymes of this genome, by CAZy family (locus or protein name [GenBank protein]).
Taxonomy ID: 221822
Lineage: cellular organisms; Bacteria; Pseudomonadati; Pseudomonadota; Alphaproteobacteria; Rhodobacterales; Roseobacteraceae; Phaeobacter
Glycoside Hydrolases (GH) in 26 proteins; GlycosylTransferases (GT) in 54 proteins; Carbohydrate Esterases (CE) in 5 proteins; Carbohydrate-Binding Modules (CBM) in 4 proteins

GH1
  K4F84_03865 [UWR53762.1]
GH3
  K4F84_05530 (NagZ) [UWR54078.1]
GH13
  K4F84_03890 [UWR53767.1]
GH16
  K4F84_19385 [UWR54985.1]
GH18+CE4+GT2
  K4F84_00720 [UWR53178.1]
GH23
  K4F84_08945 [UWR51360.1]
  K4F84_18525 [UWR54932.1]
  K4F84_18500 [UWR54854.1]
  K4F84_02950 [UWR53590.1]
  K4F84_07020 [UWR54355.1]
  K4F84_13975 [UWR52294.1]
GH24
  K4F84_09120 [UWR51393.1]
GH25
  K4F84_14485 [UWR52393.1]
GH36
  K4F84_03635 [UWR53720.1]
GH42
  K4F84_03605 [UWR53714.1]
GH102
  K4F84_17340 [UWR52924.1]
GH103
  K4F84_19015 [UWR55105.1]
  K4F84_15615 [UWR52605.1]
  K4F84_17955 [UWR53038.1]
  K4F84_19075 [UWR55116.1]
  K4F84_06205 [UWR54206.1]
GH108
  K4F84_08450 [UWR54626.1]
GH186
  K4F84_06110 [UWR54187.1]
GH188
  K4F84_06485 [UWR54260.1]
GHnc
  K4F84_16405 [UWR52745.1]
  K4F84_17585 [UWR54814.1]
GT1
  K4F84_02065 [UWR53424.1]
  K4F84_02045 [UWR53420.1]
GT2
  K4F84_03195 [UWR53637.1]
  K4F84_02570 [UWR53517.1]
  K4F84_08195 [UWR54578.1]
  K4F84_19375 [UWR54983.1]
  K4F84_01030 [UWR53231.1]
  K4F84_19660 [UWR55166.1]
  K4F84_02520 [UWR53508.1]
  K4F84_19690 [UWR55171.1]
  K4F84_13455 [UWR52199.1]
  K4F84_02545 [UWR53512.1]
  K4F84_06105 (MdoH) [UWR54186.1]
  K4F84_02410 [UWR53488.1]
  K4F84_19345 [UWR55129.1]
  K4F84_02565 [UWR53516.1]
  K4F84_19350 [UWR54978.1]
  K4F84_19370 [UWR54982.1]
GT4
  K4F84_05025 [UWR53983.1]
  K4F84_19695 [UWR55172.1]
  K4F84_02060 [UWR53423.1]
  K4F84_02055 (fragment) [UWR53422.1]
  K4F84_02515 [UWR53507.1]
  K4F84_19845 [UWR55155.1]
GT11
  K4F84_16280 [UWR52721.1]
GT14
  K4F84_17705 [UWR52993.1]
  K4F84_14260 [UWR52349.1]
GT19
  K4F84_07115 (LpxB) [UWR54374.1]
GT25
  K4F84_16255 [UWR52716.1]
GT26
  K4F84_02560 [UWR53515.1]
GT28
  K4F84_04745 [UWR53927.1]
GT30
  K4F84_16500 [UWR52764.1]
  K4F84_05030 [UWR53984.1]
GT32+GTnc
  K4F84_11125 [UWR51765.1]
GT41
  K4F84_07690 [UWR54483.1]
  K4F84_15345 [UWR52554.1]
  K4F84_08645 [UWR54741.1]
GT51
  K4F84_09965 [UWR51551.1]
  K4F84_00430 (PbpC) [UWR53121.1]
  K4F84_14195 [UWR52336.1]
  K4F84_17785 (MtgA) [UWR53006.1]
GT107+GT107
  K4F84_04390 [UWR53862.1]
GT119
  K4F84_12795 (RodA) [UWR52071.1]
  K4F84_04740 (FtsW) [UWR53926.1]
GTnc
  K4F84_11880 [UWR51907.1]
  K4F84_11130 [UWR51766.1]
  K4F84_17700 [UWR52992.1]
  K4F84_05410 [UWR54057.1]
  K4F84_19340 [UWR54977.1]
  K4F84_05850 [UWR54135.1]
  K4F84_19600 [UWR55134.1]
  K4F84_16965 [UWR54810.1]
CE4
  K4F84_02605 (PuuE) [UWR53524.1]
CE9
  K4F84_10500 (fragment) [UWR51647.1]
  K4F84_13475 (NagA) [UWR52203.1]
CE11
  K4F84_04790 (LpxC) [UWR53936.1]
CBM50
  K4F84_09415 [UWR51448.1]
  K4F84_00170 [UWR53077.1]
  K4F84_00175 [UWR53078.1]
CBM50+CBM50
  K4F84_05315 [UWR54040.1]